Organism: Quercus lobata
Source: MapMan bin assignment (PLAZA 5.0)

Genes assigned to this bin (3):
- LOC115977567 (non-structural maintenance of chromosomes element 4 homolog A-like)
- LOC115977586 (Nse4, component of Smc5/6 DNA repair complex)
- LOC115952306 (non-structural maintenance of chromosomes element 4 homolog A-like)

MapMan bin: DNA damage response > homologous recombination repair (HR) > Smc5-Smc6 complex > NSE1-NSE3-NSE4 subcomplex > Kleisin-like bridging component NSE4
Identifier: 14.3.6.2.1
Parent bin: DNA damage response > homologous recombination repair (HR) > Smc5-Smc6 complex > NSE1-NSE3-NSE4 subcomplex
